Organism: Arabidopsis lyrata

Inferred computationally, by protein orthology, from the curated rice pathway; names of forms and residue numbers follow that pathway's proteins.

Steps:

1. thiosulfate+hydrogen cyanide->sulfite+thiocyanate
Inputs: HCN + thiosulfate
Outputs: H2SO3 + thiocyanate
Takes place in: cytosol
Enzyme or catalyst: Homologues of thiosulfate sulfurtransferase, thiosulfate-cyanide sulfurtransferase activity (EC 2.8.1.1)
Where:
  HCN = hydrogen cyanide
  H2SO3 = sulfurous acid
  Homologues of thiosulfate sulfurtransferase = any of LOC9323838, LOC9326230

Members (2): LOC9323838, LOC9326230

Name of the pathway: Thiosulfate disproportionation III (rhodanese)
Plant Reactome R-ALY-1119581; GO: sulfur compound metabolic process (GO:0006790)

Part of: Inorganic nutrients metabolism